# Redox homeostasis > ascorbate-based redox regulation > ascorbate metabolism > ascorbate transporter

Organism: Aquilegia oxysepala
Source: MapMan bin assignment (PLAZA 5.0)

Genes assigned to this bin (2):
- Aqoxy7G00286
- Aqoxy4G02646

Identifier: 10.5.6.3
Parent bin: Redox homeostasis > ascorbate-based redox regulation > ascorbate metabolism
